Ureide biosynthesis

Organism: Manihot esculenta
Source: Plant Reactome R-MES-1119407; GO: ureide biosynthetic process (GO:0010137)

Inferred computationally, by protein orthology, from the curated rice pathway; names of forms and residue numbers follow that pathway's proteins.

Part of: Nucleotide metabolism

Steps, following the curated links (steps without a link are placed after those that make their inputs):

Step 1. Xanthine dehydrogenase
Equation: H2O + NAD+ [cytosol] + xanthine [cytosol] => H+ [cytosol] + NADH [cytosol] + urate [cytosol]
Enzyme or catalyst: LOC110617223 [cytosol], xanthine dehydrogenase activity (EC 1.17.1.4)
Where:
  xanthine = 9H-xanthine
  urate = 7,9-dihydro-1H-purine-2,6,8(3H)-trione
Leads to: step 2

Step 2. Urate oxidase
Equation: H2O + O2 + urate [peroxisomal matrix] => 5-hydroxyisouric acid [peroxisomal matrix] + H2O2 [peroxisomal matrix]
Enzyme or catalyst: LOC110625006 [peroxisomal matrix], urate oxidase activity (EC 1.7.3.3)
Leads to: step 3

Step 3. Hydroxyisourate hydrolase
Equation: H2O + 5-hydroxyisouric acid [peroxisomal matrix] => 5-hydroxy-2-oxo-4-ureido-2,5-dihydro-1H imidazole-5-carboxylate [peroxisomal matrix]
Enzyme or catalyst: LOC110621078 [peroxisomal matrix], hydroxyisourate hydrolase activity (EC 3.5.2.17)

Step 4. IMP dehydrogenase
Equation: H2O + NAD+ [plastid stroma] + IMP [plastid stroma] => NADH [plastid stroma] + XMP [plastid stroma]
Enzyme or catalyst: LOC110627291 [plastid], IMP dehydrogenase activity (EC 1.1.1.205)
Where:
  XMP = 5'-xanthylate(2-)

Step 5. IMP dehydrogenase
Equation: H2O + NAD+ [peroxisomal matrix] + IMP [peroxisomal matrix] => NADH [peroxisomal matrix] + XMP [peroxisomal matrix]
Enzyme or catalyst: LOC110611884 [peroxisomal matrix], IMP dehydrogenase activity (EC 1.1.1.205)

Genes (5): LOC110611884, LOC110617223, LOC110621078, LOC110625006, LOC110627291